L-histidine biosynthesis in Delftia lacustris

Class: Amino-acid biosynthesis. Proteins placed by automatic annotation (unreviewed entries).

Sub-pathway: L-histidine from 5-phospho-alpha-D-ribose 1-diphosphate
Step 1 of 9: ATP phosphoribosyltransferase (EC 2.4.2.17). Genes: hisG (I6G47_28130, A0A7T2YRV1)
  1-(5-phospho-beta-D-ribosyl)-ATP + diphosphate = 5-phospho-alpha-D-ribose 1-diphosphate + ATP [RHEA:18473]
Step 2 of 9: phosphoribosyl-ATP diphosphatase (EC 3.6.1.31). Genes: hisE (I6G47_28010, A0A7T3DDY7)
  1-(5-phospho-beta-D-ribosyl)-ATP + H2O = 1-(5-phospho-beta-D-ribosyl)-5'-AMP + diphosphate + H(+) [RHEA:22828]
Step 3 of 9: phosphoribosyl-AMP cyclohydrolase (EC 3.5.4.19); phosphoribosyl-ATP diphosphatase (EC 3.6.1.31). Genes: hisI (I6G47_28015, A0A7T2YRK3), hisI (I6G47_26105, A0A7T3DD26)
  1-(5-phospho-beta-D-ribosyl)-5'-AMP + H2O = 1-(5-phospho-beta-D-ribosyl)-5-[(5-phospho-beta-D-ribosylamino)methylideneamino]imidazole-4-carboxamide [RHEA:20049]
  1-(5-phospho-beta-D-ribosyl)-ATP + H2O = 1-(5-phospho-beta-D-ribosyl)-5'-AMP + diphosphate + H(+) [RHEA:22828]
Step 4 of 9: 1-(5-phosphoribosyl)-5-[(5-phosphoribosylamino)methylideneamino]imidazole-4-carboxamide isomerase (EC 5.3.1.16). Genes: hisA (I6G47_28170, A0A7T2YRM2)
  1-(5-phospho-beta-D-ribosyl)-5-[(5-phospho-beta-D-ribosylamino)methylideneamino]imidazole-4-carboxamide = 5-[(5-phospho-1-deoxy-D-ribulos-1-ylimino)methylamino]-1-(5-phospho-beta-D-ribosyl)imidazole-4-carboxamide [RHEA:15469]
Step 5 of 9: imidazole glycerol-phosphate synthase (EC 4.3.2.10). Genes: hisF (I6G47_28020, A0A7T3DD91)
  5-[(5-phospho-1-deoxy-D-ribulos-1-ylimino)methylamino]-1-(5-phospho-beta-D-ribosyl)imidazole-4-carboxamide + L-glutamine = D-erythro-1-(imidazol-4-yl)glycerol 3-phosphate + 5-amino-1-(5-phospho-beta-D-ribosyl)imidazole-4-carboxamide + L-glutamate + H(+) [RHEA:24793]
Step 5 of 9: imidazole glycerol-phosphate synthase (EC 4.3.2.10); glutaminase (EC 3.5.1.2). Genes: hisH (I6G47_28165, A0A7T3DDZ6)
  5-[(5-phospho-1-deoxy-D-ribulos-1-ylimino)methylamino]-1-(5-phospho-beta-D-ribosyl)imidazole-4-carboxamide + L-glutamine = D-erythro-1-(imidazol-4-yl)glycerol 3-phosphate + 5-amino-1-(5-phospho-beta-D-ribosyl)imidazole-4-carboxamide + L-glutamate + H(+) [RHEA:24793]
  L-glutamine + H2O = L-glutamate + NH4(+) [RHEA:15889]
Step 6 of 9: imidazoleglycerol-phosphate dehydratase (EC 4.2.1.19). Genes: hisB (I6G47_28160, A0A1H3L4X2)
  D-erythro-1-(imidazol-4-yl)glycerol 3-phosphate = 3-(imidazol-4-yl)-2-oxopropyl phosphate + H2O [RHEA:11040]
Step 7 of 9: histidinol-phosphate transaminase (EC 2.6.1.9). Genes: hisC (I6G47_28155, A0A7T2YRJ0), hisC (I6G47_22475, A0A7T3DCE2)
  L-histidinol phosphate + 2-oxoglutarate = 3-(imidazol-4-yl)-2-oxopropyl phosphate + L-glutamate [RHEA:23744]
Step 9 of 9: histidinol dehydrogenase (EC 1.1.1.23). Genes: hisD (I6G47_28140, A0A7T2YS38)
  L-histidinol + 2 NAD(+) + H2O = L-histidine + 2 NADH + 3 H(+) [RHEA:20641]

Not placed at a step:
Other members. Genes: hisZ (I6G47_30985, A0A1H3G345)
